Phf8
Organism: Mus musculus (translated from human by orthology)
Evidence: text mining, prediction, high-throughput screens or automatic expansion of pathway diagrams; not curated as such by hand
Identifier: Q80TJ7
Protein name: Histone lysine demethylase PHF8

Text-mined or predicted regulation:
- Mbd2 (Methyl-CpG-binding domain protein 2) induces transcription of Phf8 [ExTRI; PMID 20531378]
- Transcription factors without a cited paper, each regulates transcription of Phf8: Cebpa, Ctcf, Ets1, Fos, Foxa1, Hnf4a, Stat1, Tfap2c [PAZAR, DoRothEA confidence D]; Elf5, Etv4 [ReMap, DoRothEA confidence D]; Znf592 [ARACNe-GTEx, ReMap, DoRothEA confidence C]